A KEGG organism pathway
Organism: Methylomonas rapida (Prokaryotes > Bacteria > other Gammaproteobacteria > Methylomonas)
Derived from the reference map by orthology, which does not show that the pathway is active here.
Only part of this genome's gene assignments is listed here.

Reactions:
  UDP-alpha-D-galactose <=> UDP-glucose. UDP-glucose <=> UDP-alpha-D-galactose (R00291, EC 5.1.3.2). Catalysed by UDP-glucose 4-epimerase: galE (NM686_011690).
  alpha-D-Glucose <=> alpha-D-Glucose 6-phosphate. ATP + alpha-D-Glucose <=> ADP + alpha-D-Glucose 6-phosphate (R01786, EC 2.7.1.2). Catalysed by glucokinase: glk (NM686_021320).
  D-Glucose 1-phosphate <=> UDP-glucose. UTP + D-Glucose 1-phosphate <=> Diphosphate + UDP-glucose (R00289, EC 2.7.7.9). Catalysed by UTP--glucose-1-phosphate uridylyltransferase: galU (NM686_008115).
  D-Glucose 1-phosphate <=> alpha-D-Glucose 6-phosphate (R00959, EC 5.4.2.2). Catalysed by phosphoglucomutase: NM686_001390.

Name of this pathway: Galactose metabolism - Methylomonas rapida
KEGG pathway mrp00052
Class: Metabolism > Carbohydrate metabolism
